MapMan bin: Coenzyme metabolism > chlorophyll metabolism > chlorophyll homeostasis
Species: Arabidopsis thaliana
Database: MapMan bin assignment (MapMan store resource 532)
Identifier: 7.13.3
Parent bin: Coenzyme metabolism > chlorophyll metabolism
Child terms with annotated genes: Coenzyme metabolism > chlorophyll metabolism > chlorophyll homeostasis > regulatory protein (BCM) (2)

Coenzyme metabolism > chlorophyll metabolism > chlorophyll homeostasis > regulatory protein (BCM) (2):
AT2G35260, AT4G17840
